EMBL GEMs Geodermatophilus saharensis DSM 45423: Glyoxylate and dicarboxylate metabolism
Organism: Geodermatophilus saharensis DSM 45423
3 reactions and 4 genes.
The model file names no subsystems; reactions are grouped by the subsystem or pathway that their identifiers have in BiGG, VMH, KEGG or MetaCyc, so a group may be only a fragment of its pathway.

1. Glycolate oxidase (GLYCTO1), EC 1.1.3.15
   Glycolate + O2 → Glyoxylate + Hydrogen peroxide  (cytosol)
   Genes: WP_089403304.1 or WP_089405029.1

2. Glyoxylate oxidase (GLXO1)
   Glyoxylate + H2O + NAD+ → 2 H+ + NADH + Oxalate  (cytosol)
   Genes: WP_089402187.1

3. Glycine oxidase (GLYO1), EC 1.4.3.19, 1.4.3.3
   Glycine + H2O + O2 → Glyoxylate + Hydrogen peroxide + Ammonium  (cytosol)
   Genes: WP_089403218.1